Pyrimidine metabolism in unclassified Oscillibacter (metagenomic species pangenome msp_0766)
Subsystem of Gut microbiome atlas model msp_0766, a genome-scale metabolic model of unclassified Oscillibacter (metagenomic species pangenome msp_0766). It holds 45 reactions.
The model file names no subsystems; reactions are grouped by the subsystem or pathway that their identifiers have in BiGG, VMH, KEGG or MetaCyc, so a group may be only a fragment of its pathway.

1. Cytidine-5'-monophosphate phosphohydrolase, EC 3.1.3.5, 3.1.3.5
   H2O + CMP => Phosphate + H+ + Cytidine  (cytosol)

2. ATP:cytidine 5'-phosphotransferase, EC 2.7.1.48
   ATP + Cytidine => ADP + CMP  (cytosol)

3. UTP:cytidine 5'-phosphotransferase, EC 2.7.1.48
   UTP + Cytidine => UDP + CMP  (cytosol)

4. GTP:cytidine 5'-phosphotransferase, EC 2.7.1.48
   GTP + Cytidine => GDP + CMP  (cytosol)

5. ITP:cytidine 5'-phosphotransferase, EC 2.7.1.48
   ITP + Cytidine => CMP + IDP  (cytosol)

6. Cytidine aminohydrolase, EC 3.5.4.5
   H2O + H+ + Cytidine => NH3 + Uridine  (cytosol)

7. ATP:uridine 5'-phosphotransferase, EC 2.7.1.48
   ATP + Uridine => ADP + UMP  (cytosol)

8. ATP:nucleoside-phosphate phosphotransferase, EC 2.7.4.4, 2.7.4.14, 2.7.4.22, 2.7.4.-
   ATP + UMP <=> ADP + UDP  (cytosol)

9. Uridine 5'-monophosphate phosphohydrolase, EC 3.1.3.5, 3.1.3.5
   H2O + UMP => Phosphate + H+ + Uridine  (cytosol)

10. UTP:uridine 5'-phosphotransferase, EC 2.7.1.48
   UTP + Uridine => UDP + UMP  (cytosol)

11. Orotidine-5'-phosphate carboxy-lyase, EC 4.1.1.23
   H+ + Orotidylic acid <=> CO2 + UMP  (cytosol)

12. GTP:uridine 5'-phosphotransferase, EC 2.7.1.48
   GTP + Uridine => GDP + UMP  (cytosol)

13. ITP:uridine 5'-phosphotransferase, EC 2.7.1.48
   ITP + Uridine => IDP + UMP  (cytosol)

14. dGTP:uridine 5'-phosphotransferase, EC 2.7.1.48
   dGTP + Uridine => UMP + dGDP  (cytosol)

15. dUTP:uridine 5'-phosphotransferase, EC 2.7.1.48
   Uridine + dUTP => UMP + dUDP  (cytosol)

16. ATP:dTMP phosphotransferase, EC 2.7.4.4, 2.7.4.9
   ATP + dUMP <=> ADP + dUDP  (cytosol)

17. dGTP:cytidine 5'-phosphotransferase, EC 2.7.1.48
   dGTP + Cytidine => CMP + dGDP  (cytosol)

18. dUTP:cytidine 5'-phosphotransferase, EC 2.7.1.48
   dUTP + Cytidine => CMP + dUDP  (cytosol)

19. ATP:CMP phosphotransferase, EC 2.7.4.14
   ATP + CMP <=> ADP + CDP  (cytosol)

20. UTP:ammonia ligase(ADP-forming), EC 6.3.4.2
   ATP + NH3 + UTP <=> ADP + Phosphate + CTP + 2 H+  (cytosol)

21. UTP:ammonia ligase(ADP-forming), EC 6.3.4.2
   H2O + ATP + L-Glutamine + UTP => ADP + Phosphate + L-Glutamate + CTP + 2 H+  (cytosol)

22. Carbon-dioxide:L-glutamine amido-ligase (ADP-forming,, EC 6.3.5.5
   H2O + 2 ATP + L-Glutamine + H2CO3 => 2 ADP + Phosphate + L-Glutamate + H+ + Carbamoylphosphate  (cytosol)

23. Carbamoyl-phosphate:L-aspartate carbamoyltransferase, EC 2.1.3.2
   L-Aspartate + Carbamoylphosphate => Phosphate + 2 H+ + N-Carbamoyl-L-aspartate  (cytosol)

24. (S)-Dihydroorotate amidohydrolase, EC 3.5.2.3
   H2O + S-Dihydroorotate <=> H+ + N-Carbamoyl-L-aspartate  (cytosol)

25. (S)-Dihydroorotate:(acceptor) oxidoreductase, EC 1.3.1.14, 1.3.99.11, 1.3.3.2
   NADH + H+ + Orotate => NAD + S-Dihydroorotate  (cytosol)

26. Orotidine-5'-phosphate:pyrophosphate phosphoribosyltransferase, EC 2.4.2.10
   PRPP + Orotate => PPi + Orotidylic acid  (cytosol)

27. ATP:dTMP phosphotransferase, EC 2.7.4.12, 2.7.4.9
   ATP + dTMP <=> ADP + dTDP  (cytosol)

28. 5,6-Dihydrouracil amidohydrolase, EC 3.5.2.2
   H2O + Hydrouracil => H+ + 3-Ureidopropanoate  (cytosol)

29. N-Carbamoyl-beta-alanine amidohydrolase, EC 3.5.1.6
   H2O + 2 H+ + 3-Ureidopropanoate => CO2 + NH3 + beta-Alanine  (cytosol)

30. Deoxycytidine aminohydrolase, EC 3.5.4.14, 3.5.4.5
   H2O + H+ + Deoxycytidine => NH3 + Deoxyuridine  (cytosol)

31. ATP:deoxyuridine 5'-phosphotransferase, EC 2.7.1.21
   ATP + Deoxyuridine => ADP + dUMP  (cytosol)

32. 5'-nucleotidase (dUMP), EC 3.1.3.5, 3.1.3.5
   H2O + dUMP => Phosphate + H+ + Deoxyuridine  (cytosol)

33. deoxyuridine:orthophosphate 2-deoxy-D-ribosyltransferase, EC 2.4.2.1, 2.4.2.4, 2.4.2.23, 2.4.2.2
   Phosphate + H+ + Deoxyuridine <=> Uracil + deoxyribose-1-phosphate  (cytosol)

34. UMP:pyrophosphate phosphoribosyltransferase, EC 2.4.2.9
   Uracil + PRPP => PPi + UMP  (cytosol)

35. Uracil hydro-lyase (adding D-ribose 5-phosphate), EC 4.2.1.70
   Uracil + ribose-5-phosphate => H2O + Pseudouridine 5'-phosphate  (cytosol)

36. 5,6-Dihydrothymine amidohydrolase, EC 3.5.2.2
   H2O + Dihydrothymine => H+ + 3-Ureidoisobutyrate  (cytosol)

37. 3-Ureidoisobutyrate amidohydrolase, EC 3.5.1.6
   H2O + 2 H+ + 3-Ureidoisobutyrate => CO2 + NH3 + 3-Aminoisobutanoate  (cytosol)

38. ATP:pseudouridine 5'-phosphotransferase, EC 2.7.1.83
   ATP + Pseudouridine => ADP + Pseudouridine 5'-phosphate  (cytosol)

39. 2',3'-Cyclic UMP 3'-nucleotidohydrolase, EC 3.1.4.16
   H2O + 2',3'-Cyclic UMP => 3'-UMP  (cytosol)

40. Uridine 3'-monophosphate phosphohydrolase, EC 3.1.3.6
   H2O + 3'-UMP => Phosphate + H+ + Uridine  (cytosol)

41. 2',3'-Cyclic CMP 3'-nucleotidohydrolase, EC 3.1.4.16
   H2O + 2',3'-Cyclic CMP => 3'-CMP  (cytosol)

42. Cytidine 3'-phosphate phosphohydrolase, EC 3.1.3.6
   H2O + 3'-CMP => Phosphate + H+ + Cytidine  (cytosol)

43. Ribonucleotide reductase: UTP, EC 1.17.4.2
   UTP + trdrd => H2O + dUTP + trdox  (cytosol)

44. dUTP nucleotidohydrolase, EC 3.6.1.19, 3.6.1.23
   H2O + dUTP => PPi + dUMP  (cytosol)

45. TRDR, EC 1.6.4.5, 1.8.1.9
   NADP + trdrd => NADPH + H+ + trdox  (cytosol)